Pathway: Terpenoid backbone biosynthesis - Sciurus vulgaris (Eurasian red squirrel)
KEGG pathway svul00900
Organism: Sciurus vulgaris (Eurasian red squirrel)
The steps and any description are KEGG's general ones. This genome's genes are matched to them by orthology.
Only part of this genome's gene assignments is listed here.
Class: Metabolism > Metabolism of terpenoids and polyketides

[C10-C20 isoprenoid biosynthesis, non-plant eukaryotes (module M00367, complete in this genome)]
1) Dimethylallyl diphosphate + Isopentenyl diphosphate => Geranyl diphosphate. Dimethylallyl diphosphate + Isopentenyl diphosphate <=> Diphosphate + Geranyl diphosphate (R01658, EC 2.5.1.1). Catalysed by farnesyl diphosphate synthase: FDPS (306640413); geranylgeranyl diphosphate synthase, type III: GGPS1 (306641675), ACX6B4_013332 (306650900).
2) Geranyl diphosphate + Isopentenyl diphosphate => trans,trans-Farnesyl diphosphate. Geranyl diphosphate + Isopentenyl diphosphate <=> Diphosphate + trans,trans-Farnesyl diphosphate (R02003, EC 2.5.1.10). Catalysed by farnesyl diphosphate synthase: FDPS; geranylgeranyl diphosphate synthase, type III: GGPS1, ACX6B4_013332.
3) trans,trans-Farnesyl diphosphate + Isopentenyl diphosphate => Geranylgeranyl diphosphate. trans,trans-Farnesyl diphosphate + Isopentenyl diphosphate <=> Diphosphate + Geranylgeranyl diphosphate (R02061, EC 2.5.1.29). Catalysed by geranylgeranyl diphosphate synthase, type III: GGPS1, ACX6B4_013332.

[Further reactions]
(S)-3-Hydroxy-3-methylglutaryl-CoA => (R)-Mevalonate. (R)-Mevalonate + CoA + 2 NADP+ <=> (S)-3-Hydroxy-3-methylglutaryl-CoA + 2 NADPH + 2 H+ (R02082, EC 1.1.1.34). Catalysed by hydroxymethylglutaryl-CoA reductase (NADPH): HMGCR (306664465).
(R)-Mevalonate => (R)-5-Phosphomevalonate. ATP + (R)-Mevalonate <=> ADP + (R)-5-Phosphomevalonate (R02245, EC 2.7.1.36). Catalysed by mevalonate kinase: MVK (306668202).
(R)-5-Phosphomevalonate => (R)-5-Diphosphomevalonate. ATP + (R)-5-Phosphomevalonate <=> ADP + (R)-5-Diphosphomevalonate (R03245, EC 2.7.4.2). Catalysed by phosphomevalonate kinase: PMVK (306656455).
trans,trans-Farnesyl diphosphate => ditrans,polycis-Polyprenyl diphosphate. trans,trans-Farnesyl diphosphate + n Isopentenyl diphosphate <=> ditrans,polycis-Polyprenyl diphosphate + n Diphosphate (R05556, EC 2.5.1.87). Catalysed by ditrans,polycis-polyprenyl diphosphate synthase: DHDDS (306646482); dehydrodolichyl diphosphate syntase complex subunit NUS1: ACX6B4_022350 (306659918), ACX6B4_022608 (306660176), ACX6B4_022614 (306660182), ACX6B4_022815 (306660383), NUS1 (306666631), ACX6B4_033392 (306670960).
trans,trans-Farnesyl diphosphate => S-Farnesyl protein. trans,trans-Farnesyl diphosphate + Protein-cysteine <=> S-Farnesyl protein + Diphosphate (R09844, EC 2.5.1.58). Catalysed by protein farnesyltransferase subunit beta: ACX6B4_016385 (306653953); protein farnesyltransferase/geranylgeranyltransferase type-1 subunit alpha: FNTA (306661585).
Protein C-terminal S-farnesyl-L-cysteine => Protein C-terminal S-farnesyl-L-cysteine methyl ester. S-Adenosyl-L-methionine + Protein C-terminal S-farnesyl-L-cysteine <=> S-Adenosyl-L-homocysteine + Protein C-terminal S-farnesyl-L-cysteine methyl ester (R04496, EC 2.1.1.100). Catalysed by protein-S-isoprenylcysteine O-methyltransferase: ICMT (306660300).

[Modules complete in this genome]
C10-C20 isoprenoid biosynthesis, non-plant eukaryotes (M00367)
